Roseitalea-porphyridii (paromita98/RECONSTRUCTION-OF-GENOME-SCALE-METABOLIC-MODEL): ISOBILE-BIOSYN
Organism: Roseitalea porphyridii
8 reactions.

reaction | equation | compartment | EC | gene rule | PMID
3alpha-Hydroxy-5beta-cholanate:NAD+ oxidoreductase | NAD + Lithocholate <=> H+ + NADH + 3-Oxo-5beta-cholanate | cytosol | 1.1.1.52 | - | -
lithocholate dehydrogenase | NADP + Lithocholate <=> H+ + NADPH + 3-Oxo-5beta-cholanate | cytosol | 1.1.1.392 | - | -
3beta-hydroxycholanate 3-dehydrogenase (NAD+) forming isoLCA | NAD + Isolithocholate <=> H+ + NADH + 3-Oxo-5beta-cholanate | cytosol | 1.1.1.391 | - | -
3beta-hydroxycholanate 3-dehydrogenase (NADP+) forming isoLCA | NADP + Isolithocholate <=> H+ + NADPH + 3-Oxo-5beta-cholanate | cytosol | 1.1.1.393 | - | -
3beta-hydroxycholanate 3-dehydrogenase (NAD+) forming isoDCA | NAD + 3beta,12alpha-dihydroxy-5beta-cholan-24-oate <=> H+ + NADH + (5beta,12alpha)-12-hydroxy-3-oxocholan-24-oate | cytosol | - | - | -
3alpha-hydroxycholanate dehydrogenase (NADP+) utilizing DCA | NADP + Deoxycholate <=> H+ + NADPH + (5beta,12alpha)-12-hydroxy-3-oxocholan-24-oate | cytosol | 1.1.1.392 | - | -
3alpha-hydroxycholanate dehydrogenase (NAD+) utilizing DCA | NAD + Deoxycholate <=> H+ + NADH + (5beta,12alpha)-12-hydroxy-3-oxocholan-24-oate | cytosol | 1.1.1.52 | - | -
3beta-hydroxycholanate 3-dehydrogenase (NADP+) forming isoDCA | NADP + 3beta,12alpha-dihydroxy-5beta-cholan-24-oate <=> H+ + NADPH + (5beta,12alpha)-12-hydroxy-3-oxocholan-24-oate | cytosol | 1.1.1.393 | - | -